Fc epsilon RI signaling pathway - Neophocaena asiaeorientalis asiaeorientalis (Yangtze finless porpoise)
KEGG pathway nasi04664
Organism: Neophocaena asiaeorientalis asiaeorientalis (Yangtze finless porpoise) (Eukaryotes > Animals > Mammals > Artiodactyla)
The steps and any description are KEGG's general ones. This genome's genes are matched to them by orthology.
Class: Organismal Systems > Immune system

Interactions and regulation (reference wiring, genes placed by orthology):
* Key: -> activation, -| inhibition, => induced expression, =| repressed expression, --- binding, -+- dissociation, ..> indirect effect, -/- lost interaction, ... state change.
* INPP5D -| Phosphatidylinositol-3,4,5-trisphosphate
* Phosphatidylinositol-3,4,5-trisphosphate --- PLCG1/PLCG2
* PLCG1/PLCG2 -> D-myo-Inositol 1,4,5-trisphosphate
* LYN -> MS4A2; FCER1G; BTK; SYK (phosphorylation)
* LYN -| FYN
* BTK -> PLCG1/PLCG2 (phosphorylation)
* FYN -> GAB2 (phosphorylation)
* GAB2 -> PIK3CD group (PIK3CD, PIK3CB, PIK3CA, PIK3R3, PIK3R1, PIK3R2)
* PIK3CD group -> PDPK1; RAC1/RAC2/RAC3
* PDPK1 -> AKT3/AKT1/AKT2
* RAC1/RAC2/RAC3 -> MAP2K4/MAP2K7; MAP2K3/MAP2K6
* MAP2K3/MAP2K6 -> MAPK12 group (MAPK12, MAPK11, MAPK14, MAPK13)
* MAP2K4/MAP2K7 -> MAPK8/MAPK10/MAPK9
* SYK -> PLCG1/PLCG2; PIK3CD group; LCP2; VAV1/VAV2/112397808 [VAV]; LAT (phosphorylation)
* SYK -> GAB2
* SYK --- FCER1G
* LCP2 -> PLCG1/PLCG2; VAV1/VAV2/112397808 [VAV]
* VAV1/VAV2/112397808 [VAV] -> RAC1/RAC2/RAC3
* LAT -> GRB2
* GRB2 -> SOS2/SOS1
* SOS2/SOS1 -> HRAS/KRAS/NRAS
* HRAS/KRAS/NRAS -> RAF1
* RAF1 -> MAP2K1/MAP2K2
* MAP2K1/MAP2K2 -> MAPK3/MAPK1 (phosphorylation)
* MAPK3/MAPK1 -> PLA2G4E group (PLA2G4E, PLA2G4F, PLA2G4D, PLA2G4A, 112391147 [PLA2G4])
* PLA2G4E group -> Arachidonate

Genes:
* ALOX5 (112395753): arachidonate 5-lipoxygenase [K00461; EC 1.13.11.34]
* PIK3CD (112402798): phosphatidylinositol 4,5-bisphosphate 3-kinase catalytic subunit delta isoform isoform X1 [K00922; EC 2.7.1.153]
* PIK3CB (112403325): phosphatidylinositol 4,5-bisphosphate 3-kinase catalytic subunit beta isoform [K00922; EC 2.7.1.153]
* PIK3CA (112406349): LOW QUALITY PROTEIN: phosphatidylinositol 4,5-bisphosphate 3-kinase catalytic subunit alpha isoform [K00922; EC 2.7.1.153]
* PLCG1 (112398380): 1-phosphatidylinositol 4,5-bisphosphate phosphodiesterase gamma-1 isoform X1 [K01116; EC 3.1.4.11]
* PIK3R3 (112400438): phosphatidylinositol 3-kinase regulatory subunit gamma [K02649]
* PIK3R1 (112404930): phosphatidylinositol 3-kinase regulatory subunit alpha isoform X1 [K02649]
* PIK3R2 (112414874): phosphatidylinositol 3-kinase regulatory subunit beta [K02649]
* PRKCA (112410312): protein kinase C alpha type [K02677; EC 2.7.11.13]
* HRAS (112402519): GTPase HRas isoform X1 [K02833]
* INPP5D (112396701): phosphatidylinositol-3,4,5-trisphosphate 5-phosphatase 1 [K03084; EC 3.1.3.86]
* SOS2 (112391586): son of sevenless homolog 2 isoform X1 [K03099]
* SOS1 (112405189): son of sevenless homolog 1 isoform X1 [K03099]
* TNF (112395421): tumor necrosis factor [K03156]
* GRB2 (112410317): growth factor receptor-bound protein 2 [K04364]
* RAF1 (112407243): RAF proto-oncogene serine/threonine-protein kinase isoform X1 [K04366; EC 2.7.11.1]
* MAP2K1 (112393112): dual specificity mitogen-activated protein kinase kinase 1 [K04368; EC 2.7.12.2]
* MAP2K2 (112400165): dual specificity mitogen-activated protein kinase kinase 2 [K04369; EC 2.7.12.2]
* MAPK3 (112399342): mitogen-activated protein kinase 3 [K04371; EC 2.7.11.24]
* MAPK1 (112412232): mitogen-activated protein kinase 1 [K04371; EC 2.7.11.24]
* RAC1 (112399896): ras-related C3 botulinum toxin substrate 1 [K04392]
* MAP2K4 (112404578): dual specificity mitogen-activated protein kinase kinase 4 [K04430; EC 2.7.12.2]
* MAP2K7 (112400298): dual specificity mitogen-activated protein kinase kinase 7 [K04431; EC 2.7.12.2]
* MAP2K3 (112404892): dual specificity mitogen-activated protein kinase kinase 3 [K04432; EC 2.7.12.2]
* MAP2K6 (112410464): dual specificity mitogen-activated protein kinase kinase 6 [K04433; EC 2.7.12.2]
* MAPK8 (112395723): mitogen-activated protein kinase 8 isoform X1 [K04440; EC 2.7.11.24]
* MAPK10 (112412478): mitogen-activated protein kinase 10 isoform X1 [K04440; EC 2.7.11.24]
* MAPK9 (112413113): mitogen-activated protein kinase 9 isoform X1 [K04440; EC 2.7.11.24]
* MAPK12 (112394646): mitogen-activated protein kinase 12 isoform X1 [K04441; EC 2.7.11.24]
* MAPK11 (112394700): mitogen-activated protein kinase 11 [K04441; EC 2.7.11.24]
* MAPK14 (112413792): mitogen-activated protein kinase 14 isoform X1 [K04441; EC 2.7.11.24]
* MAPK13 (112413934): mitogen-activated protein kinase 13 isoform X1 [K04441; EC 2.7.11.24]
* AKT3 (112405757): RAC-gamma serine/threonine-protein kinase isoform X1 [K04456; EC 2.7.11.1]
* AKT1 (112408453): RAC-alpha serine/threonine-protein kinase [K04456; EC 2.7.11.1]
* AKT2 (112415459): RAC-beta serine/threonine-protein kinase [K04456; EC 2.7.11.1]
* IL3 (112397463): interleukin-3-like [K04736]
* CSF2 (112397464): granulocyte-macrophage colony-stimulating factor [K05427]
* IL5 (112401371): interleukin 5 [K05428]
* IL4 (112401382): interleukin-4 [K05430]
* IL13 (112401385): interleukin 13 [K05435]
* FYN (112396968): tyrosine-protein kinase Fyn isoform X1 [K05703; EC 2.7.10.2]
* 112397808: guanine nucleotide exchange factor VAV3-like [K05730]
* VAV1 (112400141): proto-oncogene vav isoform X1 [K05730]
* VAV2 (112411268): guanine nucleotide exchange factor VAV2 [K05730]
* LYN (112398227): tyrosine-protein kinase Lyn isoform X1 [K05854; EC 2.7.10.2]
* SYK (112390842): tyrosine-protein kinase SYK isoform X1 [K05855; EC 2.7.10.2]
* PLCG2 (112393390): 1-phosphatidylinositol 4,5-bisphosphate phosphodiesterase gamma-2 isoform X1 [K05859; EC 3.1.4.11]
* PDPK1 (112409350): 3-phosphoinositide-dependent protein kinase 1 isoform X1 [K06276; EC 2.7.11.1]
* LCP2 (112405078): lymphocyte cytosolic protein 2 [K07361]
* LAT (112399316): linker for activation of T cells family member 1 [K07362]
* BTK (112400660): tyrosine-protein kinase BTK isoform X1 [K07370; EC 2.7.10.2]
* KRAS (112391643): GTPase KRas isoform X1 [K07827]
* NRAS (112413065): GTPase NRas [K07828]
* RAC2 (112410787): ras-related C3 botulinum toxin substrate 2 [K07860]
* RAC3 (112410198): ras-related C3 botulinum toxin substrate 3 [K07861]
* FCER1G (112407938): high affinity immunoglobulin epsilon receptor subunit gamma [K07983]
* FCER1A (112403545): high affinity immunoglobulin epsilon receptor subunit alpha isoform X1 [K08089]
* MS4A2 (112402309): high affinity immunoglobulin epsilon receptor subunit beta [K08090]
* GAB2 (112402513): GRB2-associated-binding protein 2 isoform X1 [K08091]
* 112391147: cytosolic phospholipase A2 beta-like isoform X1 [K16342; EC 3.1.1.4]
* PLA2G4E (112391280): cytosolic phospholipase A2 epsilon [K16342; EC 3.1.1.4]
* PLA2G4F (112391289): cytosolic phospholipase A2 zeta isoform X1 [K16342; EC 3.1.1.4]
* PLA2G4D (112391290): cytosolic phospholipase A2 delta [K16342; EC 3.1.1.4]
* PLA2G4A (112403548): cytosolic phospholipase A2 [K16342; EC 3.1.1.4]
* ALOX5AP (112406543): arachidonate 5-lipoxygenase-activating protein [K20735]
